# Pancreatic secretion - Eumetopias jubatus (Steller sea lion)
KEGG pathway eju04972
Organism: Eumetopias jubatus (Steller sea lion) (Eukaryotes > Animals > Mammals > Carnivora)
The steps and any description are KEGG's general ones. This genome's genes are matched to them by orthology.
Class: Organismal Systems > Digestive system

[Interactions and regulation (reference wiring, genes placed by orthology)]
* Acetylcholine activates CHRM3.
* CHRM3 activates GNAQ.
* GNAQ activates PLCB1 group (PLCB1, PLCB4, PLCB3, PLCB2).
* PLCB1 group activates Diacylglycerol and D-myo-Inositol 1,4,5-trisphosphate.
* Diacylglycerol activates PRKCA group (PRKCA, PRKCB, PRKCG, 114202995 [PRKCB], 114202996 [PRKCB]).
* D-myo-Inositol 1,4,5-trisphosphate activates ITPR1/ITPR2/ITPR3.
* CCK is linked to CCKAR (relation type not given).
* CCKAR activates GNAQ.
* CCKAR indirectly activates CD38/BST1.
* CD38/BST1 activates Cyclic ADP-ribose and Nicotinic acid adenine dinucleotide phosphate.
* Cyclic ADP-ribose activates RYR2.
* Nicotinic acid adenine dinucleotide phosphate activates TPCN2.
* Calcium cation acts indirectly on KCNQ1.
* Calcium cation activates CLCA1/CLCA4/114208427 [CLCA2] and KCNMA1.
* Calcium cation activates RYR2.
* SCT is linked to SCTR (relation type not given).
* SCTR activates GNAS/114197962 [GNAS].
* GNAS/114197962 [GNAS] activates ADCY1 group (ADCY1, ADCY2, ADCY3, ADCY4, ADCY5, ADCY6, ADCY7, ADCY8, ADCY9, 114202960 [ADCY7]).
* ADCY1 group activates 3',5'-Cyclic AMP.
* 3',5'-Cyclic AMP indirectly activates KCNMA1 and CFTR.

[Genes]
* 114203590: group IIF secretory phospholipase A2-like [K01047; EC 3.1.1.4]
* PLA2G2F (114203591): group IIF secretory phospholipase A2-like [K01047; EC 3.1.1.4]
* PLA2G5 (114213149): calcium-dependent phospholipase A2 [K01047; EC 3.1.1.4]
* PLA2G2E (114213177): group IIE secretory phospholipase A2 [K01047; EC 3.1.1.4]
* PLA2G2F (114213263): group IIF secretory phospholipase A2 [K01047; EC 3.1.1.4]
* 114213395: group IID secretory phospholipase A2-like [K01047; EC 3.1.1.4]
* PLA2G12B (114214227): group XIIB secretory phospholipase A2-like protein isoform X1 [K01047; EC 3.1.1.4]
* PLA2G1B (114219160): phospholipase A2 isoform X1 [K01047; EC 3.1.1.4]
* PLA2G10 (114219868): group 10 secretory phospholipase A2-like [K01047; EC 3.1.1.4]
* PLA2G12A (114222681): group XIIA secretory phospholipase A2 isoform X1 [K01047; EC 3.1.1.4]
* PLA2G3 (114225152): group 3 secretory phospholipase A2 [K01047; EC 3.1.1.4]
* AMY2B (114208050): alpha-amylase 2B isoform X1 [K01176; EC 3.2.1.1]
* CD38 (114196716): ADP-ribosyl cyclase/cyclic ADP-ribose hydrolase 1 [K01242; EC 3.2.2.6, 2.4.99.20]
* CPB1 (114209076): carboxypeptidase B isoform X1 [K01291; EC 3.4.17.2]
* CPB2 (114212061): carboxypeptidase B2 isoform X1 [K01300; EC 3.4.17.20]
* CTRB1 (114201155): chymotrypsinogen B isoform X1 [K01310; EC 3.4.21.1]
* 114201443: chymotrypsinogen B-like isoform X1 [K01310; EC 3.4.21.1]
* 114216597: chymotrypsinogen B-like [K01310; EC 3.4.21.1]
* 114200425: atrial natriuretic peptide-converting enzyme-like [K01312; EC 3.4.21.4]
* 114203922: LOW QUALITY PROTEIN: cationic trypsin-like [K01312; EC 3.4.21.4]
* 114211590: anionic trypsin [K01312; EC 3.4.21.4]
* 114199048: proproteinase E-like isoform X1 [K01345; EC 3.4.21.70]
* FXYD2 (114211314): sodium/potassium-transporting ATPase subunit gamma-like [K01538]
* ATP1A3 (114197049): sodium/potassium-transporting ATPase subunit alpha-3 [K01539; EC 7.2.2.13]
* ATP1A2 (114199132): sodium/potassium-transporting ATPase subunit alpha-2 isoform X1 [K01539; EC 7.2.2.13]
* 114199201: sodium/potassium-transporting ATPase subunit alpha-4 [K01539; EC 7.2.2.13]
* ATP1A1 (114208034): sodium/potassium-transporting ATPase subunit alpha-1 isoform X1 [K01539; EC 7.2.2.13]
* ATP1B4 (114197003): protein ATP1B4 isoform X1 [K01540]
* ATP1B3 (114205612): sodium/potassium-transporting ATPase subunit beta-3 [K01540]
* ATP1B1 (114223984): sodium/potassium-transporting ATPase subunit beta-1 [K01540]
* ATP1B2 (114225425): sodium/potassium-transporting ATPase subunit beta-2 [K01540]
* PRKCA (114196710): protein kinase C alpha type [K02677; EC 2.7.11.13]
* CHRM3 (114210235): muscarinic acetylcholine receptor M3 [K04131]
* CCKAR (114198557): cholecystokinin A receptor [K04194]
* RAP1A (114207895): ras-related protein Rap-1A [K04353]
* RAC1 (114197462): ras-related C3 botulinum toxin substrate 1 [K04392]
* 114203962: ras-related C3 botulinum toxin substrate 1 [K04392]
* 114210095: LOW QUALITY PROTEIN: ras-related C3 botulinum toxin substrate 1-like [K04392]
* RHOA (114225106): transforming protein RhoA [K04513]
* SCTR (114207262): secretin receptor [K04588]
* GNAS (114197913): guanine nucleotide-binding protein G(s) subunit alpha isoforms XLas isoform X1 [K04632]
* 114197962: neuroendocrine secretory protein 55 [K04632]
* GNAQ (114198742): guanine nucleotide-binding protein G(q) subunit alpha [K04634]
* KCNQ1 (114220258): potassium voltage-gated channel KQT-like subfamily member 1 [K04926]
* KCNMA1 (114214133): potassium large conductance calcium-activated channel subfamily M alpha member 1 [K04936]
* ITPR1 (114207665): inositol 1,4,5-trisphosphate receptor type 1 isoform X1 [K04958]
* ITPR2 (114216613): inositol 1,4,5-trisphosphate receptor type 2 [K04959]
* ITPR3 (114222155): inositol 1,4,5-trisphosphate receptor type 3 isoform X1 [K04960]
* RYR2 (114210255): ryanodine receptor 2 [K04962]
* TRPC1 (114205532): transient receptor potential cation channel subfamily C member 1 [K04964]
* CLCA1 (114208464): calcium-activated chloride channel regulator 1 [K05027]
* 114208427: calcium-activated chloride channel regulator 2 [K05028]
* CLCA4 (114208369): calcium-activated chloride channel regulator 3/4 [K05030]
* CFTR (114210604): cystic fibrosis transmembrane conductance regulator [K05031; EC 5.6.1.6]
* CCK (114212324): cholecystokinin [K05226]
* SCT (114201565): secretin [K05263]
* SLC9A1 (114216990): sodium/hydrogen exchanger 1 [K05742]
* ATP2B3 (114201591): plasma membrane calcium-transporting ATPase 3 isoform X1 [K05850; EC 7.2.2.10]
* ATP2B2 (114207817): plasma membrane calcium-transporting ATPase 2 [K05850; EC 7.2.2.10]
* ATP2B1 (114210949): plasma membrane calcium-transporting ATPase 1 isoform X1 [K05850; EC 7.2.2.10]
* ATP2B4 (114222012): plasma membrane calcium-transporting ATPase 4 isoform X1 [K05850; EC 7.2.2.10]
* ATP2A3 (114202296): sarcoplasmic/endoplasmic reticulum calcium ATPase 3 isoform X1 [K05853; EC 7.2.2.10]
* ATP2A1 (114203432): sarcoplasmic/endoplasmic reticulum calcium ATPase 1 isoform X1 [K05853; EC 7.2.2.10]
* 114203441: sarcoplasmic/endoplasmic reticulum calcium ATPase 1 isoform X1 [K05853; EC 7.2.2.10]
* ATP2A2 (114219069): sarcoplasmic/endoplasmic reticulum calcium ATPase 2 [K05853; EC 7.2.2.10]
* PLCB1 (114216386): 1-phosphatidylinositol 4,5-bisphosphate phosphodiesterase beta-1 [K05858; EC 3.1.4.11]
* PLCB4 (114216392): 1-phosphatidylinositol 4,5-bisphosphate phosphodiesterase beta-4 isoform X1 [K05858; EC 3.1.4.11]
* PLCB3 (114220426): 1-phosphatidylinositol 4,5-bisphosphate phosphodiesterase beta-3 [K05858; EC 3.1.4.11]
* PLCB2 (114221305): 1-phosphatidylinositol 4,5-bisphosphate phosphodiesterase beta-2 [K05858; EC 3.1.4.11]
* RAP1B (114214898): ras-related protein Rap-1b [K07836]
* RAB3D (114197665): ras-related protein Rab-3D isoform X1 [K07884]
* RAB27B (114208857): ras-related protein Rab-27B [K07886]
* RAB8A (114196403): ras-related protein Rab-8A [K07901]
* RAB11A (114206465): ras-related protein Rab-11A [K07904]
* ADCY1 (114213699): adenylate cyclase type 1 [K08041; EC 4.6.1.1]
* ADCY2 (114223681): adenylate cyclase type 2 [K08042; EC 4.6.1.1]
* ADCY3 (114205853): adenylate cyclase type 3 [K08043; EC 4.6.1.1]
* ADCY4 (114217911): adenylate cyclase type 4 [K08044; EC 4.6.1.1]
* ADCY5 (114199416): adenylate cyclase type 5 [K08045; EC 4.6.1.1]
* ADCY6 (114225777): adenylate cyclase type 6 [K08046; EC 4.6.1.1]
* 114202960: adenylate cyclase type 7 [K08047; EC 4.6.1.1]
* ADCY7 (114202963): adenylate cyclase type 7 [K08047; EC 4.6.1.1]
* ADCY8 (114211178): adenylate cyclase type 8 [K08048; EC 4.6.1.1]
* ADCY9 (114219898): adenylate cyclase type 9 isoform X1 [K08049; EC 4.6.1.1]
* CPA1 (114211673): carboxypeptidase A1 [K08779; EC 3.4.17.1]
* CPA3 (114208957): mast cell carboxypeptidase A [K08780; EC 3.4.17.1]
* CTRL (114201295): chymotrypsin-like protease [K09632; EC 3.4.21.-]
* SLC12A2 (114209433): solute carrier family 12 member 2 [K10951]
* CEL (114198867): bile salt-activated lipase [K12298; EC 3.1.1.3, 3.1.1.13]
* SLC4A4 (114206743): electrogenic sodium bicarbonate cotransporter 1 [K13575]
* SLC4A2 (114198000): anion exchange protein 2 isoform X1 [K13855]
* PNLIP (114223057): pancreatic triacylglycerol lipase isoform X1 [K14073; EC 3.1.1.3]
* PNLIPRP1 (114223038): inactive pancreatic lipase-related protein 1 [K14074; EC 3.1.1.3]
* PNLIPRP2 (114223089): pancreatic lipase-related protein 2 [K14075; EC 3.1.1.3]
* TPCN2 (114220216): two pore calcium channel protein 2 [K14077]
* SLC26A3 (114201694): solute carrier family 26 (chloride anion exchanger), member 3 [K14078]
* BST1 (114198536): LOW QUALITY PROTEIN: ADP-ribosyl cyclase/cyclic ADP-ribose hydrolase 2 [K18152; EC 3.2.2.6, 2.4.99.20]
* CA2 (114214687): carbonic anhydrase 2 [K18245; EC 4.2.1.1]
* PRKCB (114198767): protein kinase C beta type isoform X1 [K19662; EC 2.7.11.13]
* 114202995: protein kinase C alpha type-like [K19662; EC 2.7.11.13]
* 114202996: protein kinase C alpha type-like [K19662; EC 2.7.11.13]
* PRKCG (114201798): protein kinase C gamma type isoform X1 [K19663; EC 2.7.11.13]
